Purine nucleoside salvage in Nocardia terrae

Class: Purine metabolism. Proteins placed by automatic annotation (unreviewed entries).

Member: purine-nucleoside phosphorylase (EC 2.4.2.1). Genes: GPX89_16075 (A0A7K1UWP5)
  a purine 2'-deoxy-D-ribonucleoside + phosphate = a purine nucleobase + 2-deoxy-alpha-D-ribose 1-phosphate [RHEA:36431]
